Lj2g3v1989250 targets
Lotus japonicus, PlantRegMap

Method: promoter scan with the factor's binding motif, no further support

Genes with the motif in their promoter (699):
Lj0g3v0024459, Lj1g3v4815440, Lj4g3v2525980, Lj5g3v0391520, Lj6g3v2274780, Lj0g3v0266269, Lj3g3v0260470, Lj2g3v0635710, Lj0g3v0064339, Lj1g3v4727880, Lj5g3v2056270, Lj4g3v1107610, Lj5g3v2240970, Lj1g3v4764570, Lj0g3v0077429, Lj2g3v0894370, Lj2g3v0104970, Lj5g3v1131840, Lj2g3v0252250, Lj4g3v2373730, Lj5g3v0962720, Lj3g3v2400810, Lj3g3v3511330.3, Lj5g3v1500460, Lj3g3v2316630,
Lj1g3v2635090, Lj0g3v0122199, Lj3g3v1476910, Lj0g3v0106109, Lj3g3v1238810, Lj2g3v0561090, Lj3g3v1681510, Lj1g3v1527330, Lj6g3v1093560, Lj0g3v0187309, Lj0g3v0104239, Lj3g3v3364600, Lj3g3v3338240, Lj1g3v2608190, Lj4g3v1682010, Lj6g3v0816940, Lj4g3v0412680, Lj0g3v0059629, Lj2g3v1389540, Lj2g3v1472940, Lj0g3v0064909, Lj1g3v2611570, Lj0g3v0013909, Lj2g3v2002920, Lj0g3v0062589,
Lj1g3v0682750, Lj4g3v0643880, Lj0g3v0259969, Lj3g3v0439820, Lj4g3v1388460, Lj6g3v1078130, Lj1g3v3441360, Lj0g3v0021579, Lj1g3v0415040, Lj2g3v1472950, Lj1g3v0294710, Lj0g3v0194959, Lj1g3v1785870, Lj0g3v0126499, Lj0g3v0160499, Lj1g3v3642050, Lj2g3v2266430, Lj6g3v0410550, Lj1g3v0415030, Lj2g3v0636720, Lj6g3v0109710, Lj6g3v1038770, Lj6g3v1077610, Lj3g3v3690010, Lj4g3v1263390,
Lj0g3v0093609, Lj4g3v0200110, Lj4g3v1538280, Lj3g3v2062670, Lj0g3v0079679, Lj0g3v0207309, Lj0g3v0000329, Lj0g3v0243159, Lj6g3v2019760, Lj0g3v0056549, Lj1g3v4741440, Lj3g3v0565000, Lj3g3v2172670, Lj4g3v2788040, Lj3g3v0613700, Lj5g3v0670220, Lj0g3v0238659, Lj0g3v0206989, Lj0g3v0189929, Lj3g3v0258370, Lj4g3v1881450, Lj0g3v0205919, Lj0g3v0189099, Lj3g3v1790280, Lj1g3v0426800,
Lj2g3v0253270, Lj0g3v0135429, Lj0g3v0183609, Lj0g3v0059569, Lj3g3v3513480, Lj2g3v2539610, Lj1g3v0269020, Lj0g3v0260559, Lj6g3v2017560, Lj0g3v0106099, Lj1g3v4955120, Lj4g3v0485590, Lj0g3v0044879, Lj4g3v2976840, Lj3g3v1617170, Lj3g3v0681290, Lj0g3v0015149, Lj5g3v2057400, Lj1g3v3892340, Lj0g3v0150279, Lj6g3v1915790, Lj4g3v1010060, Lj0g3v0230419, Lj0g3v0156609, Lj5g3v0614960,
Lj1g3v2979160, Lj5g3v1015790, Lj1g3v1638550, Lj2g3v0371570, Lj2g3v1068350, Lj0g3v0099649, Lj5g3v0657170, Lj0g3v0039139, Lj1g3v0705450, Lj0g3v0282539, Lj0g3v0219879, Lj0g3v0119759, Lj4g3v2267450, Lj4g3v2716950, Lj0g3v0181159, Lj2g3v1391590, Lj3g3v1789070, Lj0g3v0135889, Lj2g3v2645150, Lj5g3v2205000, Lj4g3v1479290, Lj6g3v1966890, Lj3g3v2185890, Lj0g3v0142509, Lj1g3v5021230,
Lj0g3v0250129, Lj2g3v2266440, Lj6g3v1465030, Lj4g3v2265050, Lj0g3v0010099, Lj1g3v0318750, Lj1g3v4551290.2, Lj4g3v0620220, Lj0g3v0200599, Lj4g3v0073660, Lj0g3v0091109, Lj2g3v2061280, Lj4g3v0485280, Lj0g3v0157949, Lj4g3v0793240, Lj1g3v4955260, Lj4g3v2691910, Lj4g3v1316090, Lj0g3v0164539, Lj2g3v1349430, Lj4g3v1047910, Lj4g3v2539410, Lj4g3v0280930, Lj4g3v1085070, Lj1g3v1929090,
Lj2g3v1589650, Lj1g3v4955020, Lj4g3v2140100, Lj2g3v3107350, Lj0g3v0081799, Lj5g3v2056200, Lj3g3v0826090, Lj3g3v2185900, Lj0g3v0174649, Lj5g3v1314550, Lj5g3v1697600, Lj2g3v0286940, Lj2g3v1277410, Lj1g3v0764280, Lj2g3v1966140, Lj0g3v0076759, Lj2g3v2087950, Lj0g3v0232149, Lj3g3v1993680, Lj2g3v2088080, Lj2g3v3303520, Lj0g3v0267009, Lj4g3v2805820, Lj2g3v2087970.3, Lj1g3v4304240,
Lj0g3v0076059, Lj2g3v2925230, Lj4g3v0972340, Lj1g3v4998320, Lj5g3v0526570, Lj0g3v0240149, Lj2g3v2905010, Lj3g3v0766000.4, Lj2g3v1778740, Lj0g3v0114459, Lj4g3v2731620, Lj2g3v2085490, Lj6g3v1513670, Lj3g3v0821500, Lj4g3v2775580, Lj0g3v0016719, Lj1g3v1560170, Lj0g3v0114639, Lj2g3v0621040, Lj0g3v0079689, Lj0g3v0168709, Lj0g3v0288719, Lj0g3v0038829, Lj6g3v1048950, Lj1g3v2110470,
Lj6g3v1693690, Lj6g3v1371840, Lj5g3v0616310, Lj2g3v2001840, Lj1g3v5035090, Lj4g3v1316080, Lj1g3v3556910, Lj2g3v0636710, Lj5g3v0310160, Lj3g3v2576220, Lj3g3v3639410, Lj2g3v0414120, Lj3g3v2737600, Lj5g3v1770470, Lj0g3v0178149, Lj2g3v1368200, Lj5g3v0706440, Lj0g3v0091929, Lj4g3v0630800, Lj3g3v0950870, Lj0g3v0015999, Lj6g3v0523790, Lj0g3v0191979, Lj6g3v1692380, Lj1g3v4291140,
Lj0g3v0033379, Lj0g3v0258329, Lj1g3v4579120, Lj2g3v2051210, Lj3g3v3364590, Lj2g3v0621200, Lj0g3v0281939, Lj1g3v4765000, Lj0g3v0206999, Lj1g3v0318740, Lj2g3v0632140, Lj0g3v0019589, Lj2g3v1022620, Lj1g3v4862880, Lj0g3v0015869, Lj0g3v0272049, Lj5g3v0614950, Lj6g3v1126300, Lj6g3v0927050, Lj6g3v0815750, Lj4g3v0620200, Lj3g3v1603970, Lj0g3v0155829, Lj1g3v1384130, Lj2g3v1437160,
Lj0g3v0257709, Lj0g3v0161929, Lj0g3v0193339, Lj5g3v1575170, Lj5g3v0900650, Lj0g3v0044889, Lj0g3v0227649, Lj4g3v0575690, Lj0g3v0151229, Lj1g3v2416510, Lj4g3v1097160, Lj6g3v1038760, Lj4g3v2704710, Lj4g3v1089330, Lj0g3v0129019, Lj0g3v0193349, Lj0g3v0097989, Lj0g3v0219909, Lj4g3v0843190, Lj1g3v2533810, Lj1g3v5060690, Lj0g3v0228109, Lj0g3v0287639, Lj0g3v0251709, Lj5g3v0290620,
Lj6g3v0819000, Lj3g3v1063660, Lj0g3v0098969, Lj0g3v0228209, Lj4g3v3093850, Lj6g3v2171780, Lj0g3v0057689, Lj1g3v2264890, Lj4g3v1073640, Lj3g3v0349290, Lj1g3v4741430, Lj5g3v1696780, Lj0g3v0179519, Lj4g3v0633580, Lj0g3v0121369, Lj1g3v1290480, Lj4g3v3099310, Lj5g3v2300270, Lj6g3v2271000, Lj0g3v0228799, Lj0g3v0235469, Lj0g3v0064879, Lj2g3v1058080, Lj4g3v1328820, Lj6g3v1587690,
Lj4g3v2263880, Lj4g3v0365670, Lj0g3v0248229, Lj0g3v0248239, Lj4g3v0336420, Lj1g3v1931330, Lj0g3v0246769, Lj0g3v0031979, Lj0g3v0268819, Lj3g3v2315290, Lj0g3v0019629, Lj0g3v0039129, Lj0g3v0190979, Lj4g3v1388280, Lj6g3v1880390, Lj1g3v4580650, Lj6g3v0830390, Lj6g3v0585840, Lj1g3v0162400, Lj4g3v0668030, Lj1g3v3902690, Lj0g3v0257719, Lj2g3v0192040, Lj5g3v1949530, Lj2g3v2084410,
Lj1g3v1112800, Lj4g3v1073630, Lj6g3v1356520, Lj6g3v1537050, Lj0g3v0039399, Lj3g3v2095950, Lj0g3v0273319, Lj5g3v0817630, Lj3g3v1131100, Lj3g3v0755710, Lj2g3v0126290, Lj1g3v2139750, Lj0g3v0240129, Lj0g3v0021619, Lj4g3v2951290, Lj5g3v1210560, Lj0g3v0071499, Lj0g3v0150609, Lj0g3v0108529, Lj0g3v0059159, Lj0g3v0086589, Lj0g3v0092469, Lj0g3v0191469, Lj5g3v2111920, Lj0g3v0033369,
Lj0g3v0037829, Lj0g3v0064889, Lj6g3v1126360, Lj2g3v3189540, Lj6g3v0776100, Lj4g3v2991210, Lj0g3v0195359, Lj4g3v1107690, Lj3g3v0965640, Lj4g3v2312400, Lj1g3v4626560, Lj3g3v2746120, Lj3g3v1694660, Lj0g3v0124239, Lj2g3v0766620, Lj5g3v0540130, Lj1g3v0415440, Lj5g3v0526530, Lj3g3v1124770, Lj4g3v0280940, Lj1g3v0317970, Lj4g3v2214670, Lj2g3v1024170, Lj5g3v0521110, Lj4g3v1334940,
Lj1g3v0415160, Lj1g3v3700460, Lj2g3v1732370, Lj1g3v4202340, Lj6g3v1249660, Lj6g3v1422210, Lj0g3v0071489, Lj5g3v1666270, Lj0g3v0253309, Lj0g3v0186849, Lj4g3v2295610, Lj6g3v0857770, Lj2g3v1058200, Lj1g3v2627690, Lj1g3v0318130, Lj4g3v0385800, Lj0g3v0269929, Lj3g3v3117660, Lj3g3v3553800, Lj3g3v2768240, Lj5g3v0523200, Lj0g3v0154259, Lj1g3v4591010, Lj5g3v0659470, Lj0g3v0015159,
Lj6g3v1515910, Lj1g3v1147570, Lj0g3v0164769, Lj4g3v0153800, Lj0g3v0044849, Lj3g3v0776160, Lj2g3v1550290, Lj1g3v4317480, Lj0g3v0164969, Lj2g3v2624110, Lj0g3v0168209, Lj5g3v2183790, Lj3g3v1075100, Lj1g3v1932780, Lj0g3v0199459, Lj4g3v2035070, Lj0g3v0116289, Lj2g3v1225620, Lj0g3v0240139, Lj6g3v0635290, Lj0g3v0039059, Lj4g3v0365600, Lj5g3v0122130, Lj4g3v2754320, Lj4g3v2754040,
Lj4g3v1440910, Lj4g3v1201920, Lj4g3v0412740, Lj6g3v0777290, Lj5g3v0433510, Lj1g3v2126180, Lj2g3v1455090, Lj0g3v0173159, Lj4g3v1683320, Lj5g3v1237790, Lj4g3v0684100, Lj1g3v3689960, Lj5g3v0122150, Lj5g3v2166030, Lj4g3v0620230, Lj0g3v0119469, Lj4g3v2604390, Lj0g3v0010929, Lj0g3v0204149, Lj0g3v0002489, Lj0g3v0274469, Lj5g3v0615330, Lj1g3v3025180, Lj5g3v0405030, Lj1g3v2416520,
Lj0g3v0009119, Lj2g3v2291660, Lj1g3v1788120, Lj4g3v1316100, Lj5g3v0616180, Lj1g3v4528740, Lj0g3v0237069, Lj0g3v0092229, Lj1g3v3642080, Lj3g3v0966000, Lj0g3v0136529, Lj0g3v0088169, Lj0g3v0118369, Lj5g3v0747250, Lj1g3v2012970, Lj0g3v0012019, Lj0g3v0136499, Lj5g3v1131850, Lj1g3v0395930, Lj3g3v3513800, Lj3g3v3337360, Lj0g3v0115049, Lj4g3v2525990, Lj0g3v0161859, Lj0g3v0036339,
Lj0g3v0164979, Lj0g3v0287499.2, Lj0g3v0143409, Lj1g3v4691520, Lj1g3v3088380, Lj2g3v2543810, Lj2g3v1437340, Lj0g3v0261319, Lj0g3v0184409, Lj6g3v0610900, Lj0g3v0127549, Lj6g3v0597040, Lj0g3v0271379, Lj0g3v0273919, Lj0g3v0066649, Lj1g3v1222410, Lj1g3v4668060, Lj3g3v1541190, Lj4g3v0972330, Lj6g3v0290890, Lj2g3v2220810, Lj4g3v0210210, Lj5g3v1999050, Lj0g3v0235459, Lj5g3v2183720,
Lj0g3v0047239, Lj0g3v0127419, Lj3g3v2210300, Lj0g3v0221689, Lj6g3v1887720, Lj0g3v0114629, Lj0g3v0117799, Lj4g3v0972350, Lj0g3v0159119, Lj0g3v0044869, Lj1g3v4551230, Lj4g3v1329390, Lj0g3v0083259, Lj4g3v0473030, Lj2g3v1252810, Lj6g3v0920660, Lj5g3v0641510, Lj4g3v0343360, Lj3g3v2224710, Lj1g3v4830400, Lj4g3v2151390, Lj4g3v2628690, Lj2g3v0911640, Lj3g3v1855360, Lj0g3v0265359,
Lj0g3v0054999, Ljmitog3v0000410, Lj2g3v0635700, Lj3g3v0428810, Lj4g3v1881460, Lj0g3v0140759, Lj2g3v0191560, Lj2g3v2017620, Lj3g3v3200900, Lj3g3v1476920, Lj3g3v1353730, Lj1g3v1385170, Lj1g3v4515660, Lj0g3v0084589, Lj3g3v0259430, Lj2g3v3108460, Lj0g3v0041539, Lj2g3v1756030, Lj0g3v0174309, Lj1g3v4528630, Lj1g3v1815500, Lj2g3v0205620, Lj0g3v0217809, Lj4g3v1273520, Lj0g3v0059989,
Lj0g3v0125429, Lj3g3v2442090, Lj0g3v0014029, Lj3g3v2439650, Lj3g3v3530640, Lj5g3v0035360, Lj5g3v0035350, Lj3g3v2187050, Lj2g3v0252260, Lj1g3v0052320, Lj0g3v0129119, Lj1g3v5032350, Lj3g3v0821110, Lj0g3v0000349, Lj4g3v1073770, Lj6g3v0585850, Lj0g3v0281659, Lj4g3v0684230, Lj0g3v0287809, Lj1g3v2922970, Lj2g3v0571640, Lj2g3v2414770, Lj0g3v0148999, Lj5g3v0521120, Lj1g3v2994490,
Lj2g3v0636570, Lj4g3v2831000, Lj0g3v0154659, Lj2g3v0191570, Lj1g3v3018830, Lj0g3v0218439, Lj0g3v0167139, Lj1g3v4830240, Lj5g3v2241450, Lj0g3v0143289, Lj2g3v1378760, Lj0g3v0164029, Lj0g3v0273439, Lj6g3v2171800, Lj4g3v1388470, Lj2g3v2084430, Lj3g3v1064860, Lj1g3v2996650, Lj3g3v2318120, Lj4g3v0365610, Lj5g3v2057400.3, Lj6g3v0609690, Lj3g3v1855610, Lj0g3v0081019, Lj1g3v4836280,
Lj3g3v2330780, Lj3g3v3086130, Lj5g3v0539970, Lj0g3v0228199, Lj0g3v0081009, Lj4g3v0445570, Lj1g3v3466030, Lj1g3v1526150, Lj3g3v1182420, Lj3g3v3085910, Lj3g3v2768290, Lj5g3v1697440, Lj4g3v2295600, Lj0g3v0059399, Lj5g3v0962710, Lj3g3v2453400, Lj0g3v0147209, Lj0g3v0021189, Lj0g3v0157069, Lj0g3v0033559, Lj3g3v0237240, Lj3g3v0930310, Lj3g3v3085930, Lj1g3v0898740, Lj2g3v1984330,
Lj2g3v3184260, Lj4g3v1107600, Lj1g3v3531580, Lj5g3v0875840, Lj0g3v0288289, Lj4g3v2106180, Lj2g3v1280010, Lj0g3v0021919, Lj0g3v0234199, Lj3g3v1716750, Lj2g3v1984160, Lj4g3v2295620, Lj1g3v2416500, Lj4g3v1316050, Lj1g3v4141680, Lj4g3v3015040, Lj0g3v0002609, Lj6g3v2193450, Lj3g3v1086330, Lj1g3v2635100, Lj6g3v0820380, Lj3g3v0424000, Lj6g3v0057760, Lj1g3v1452960, Lj3g3v3033310,
Lj2g3v1732380, Lj0g3v0206519, Lj0g3v0112719, Lj0g3v0202559, Lj0g3v0092169, Lj1g3v4918610, Lj0g3v0166989, Lj2g3v1467900, Lj4g3v0473020, Lj4g3v0669830, Lj0g3v0065719, Lj0g3v0240859, Lj0g3v0225629, Lj0g3v0016859, Lj2g3v1878730, Lj6g3v0574730, Lj0g3v0014099, Lj0g3v0152709, Lj3g3v0668980, Lj5g3v2292520, Lj2g3v3339000, Lj0g3v0255549, Lj0g3v0246099, Lj4g3v0189770
